A KEGG organism pathway
Organism: Bifidobacterium coryneforme (Prokaryotes > Bacteria > Actinomycetota > Bifidobacterium)
The steps and any description are KEGG's general ones. This genome's genes are matched to them by orthology.

Reactions
  Hexadecanoic acid <=> Palmitoyl-CoA. ATP + Hexadecanoic acid + CoA <=> AMP + Palmitoyl-CoA + Diphosphate (R01280, EC 6.2.1.3). Catalysed by long-chain-fatty-acid---CoA ligase: BCOR_0616, BCOR_0742.
  Primary alcohol <=> Aldehyde. Primary alcohol + NAD+ <=> Aldehyde + NADH + H+ (R00623, EC 1.1.1.1). Catalysed by S-(hydroxymethyl)glutathione dehydrogenase / alcohol dehydrogenase: BCOR_0370; acetaldehyde dehydrogenase / alcohol dehydrogenase: BCOR_1176.

Name of this pathway: Fatty acid degradation - Bifidobacterium coryneforme
KEGG pathway bcor00071
Class: Metabolism > Lipid metabolism

Modules complete in this genome
  beta-Oxidation, acyl-CoA synthesis (M00086)
